Organism: Gallus gallus

Inferred computationally, by protein orthology, from the curated human pathway; names of forms and residue numbers follow that pathway's proteins.

Steps (the source gives no order):

Step 1. CPTP transports C1P from plasma membrane to Golgi membrane
C1P [plasma membrane] -> C1P [Golgi membrane]
Catalysed by: CPTP [cytosol], ceramide 1-phosphate transfer activity
Where:
  C1P = N-acylsphingosine 1-phosphate
PMID: 32339554, 23863933, 34499882
Follows, from another pathway: CERK phosphorylates CERA to form C1P

Step 2. ESYT1:ESYT2:ESYT3 transport GPL from plasma membrane to ER membrane
GPL [plasma membrane] -> GPL [endoplasmic reticulum membrane]
Catalysed by: ESYT1:ESYT2:ESYT3 [endoplasmic reticulum membrane], phospholipid transfer activity
Activated by: Ca2+ [cytosol]
Where:
  GPL = glycerophospholipid
  ESYT1:ESYT2:ESYT3 = complex of ESYT2, ESYT3, ESYT1
PMID: 23791178, 26202220

Participating genes (4): CPTP, ESYT1, ESYT2, ESYT3

Name of the pathway: Glycosphingolipid transport
Reactome R-GGA-9845576; GO: ceramide transport (GO:0035627)

Parent pathway: Transport of small molecules

PMID: 31054928, 15907394